Organism: Mycobacterium sherrisii. Proteins placed by automatic annotation (unreviewed entries).

Sub-pathway: 7,8-dihydroneopterin triphosphate from GTP
Step 1 of 1: GTP cyclohydrolase I (EC 3.5.4.16). Genes: folE (BHQ21_13585, A0A1E3SU76)
  GTP + H2O = 7,8-dihydroneopterin 3'-triphosphate + formate + H(+) [RHEA:17473]

Pathway: 7,8-dihydroneopterin triphosphate biosynthesis (cofactor biosynthesis) in Mycobacterium sherrisii.
